EMBL GEMs Hyphomicrobium facile DSM 1565: Glycerophospholipid metabolism
Organism: Hyphomicrobium facile DSM 1565
125 reactions and 17 genes.
The model file names no subsystems; reactions are grouped by the subsystem or pathway that their identifiers have in BiGG, VMH, KEGG or MetaCyc, so a group may be only a fragment of its pathway.

- Dodecanoyl-ACP (n-C12:0ACP) + H+ + Phosphate → Acyl carrier protein + Dodecanoly-phosphate (n-C12:0) in the cytosol. Acyl-(acyl carrier protein):phosphate acyltransferase (C12:0), encoded by WP_092867173.1 or (WP_013215676.1 and WP_092867173.1).
- Dodecanoly-phosphate (n-C12:0) + Glycerol 3-phosphate → 1-dodecanoyl-sn-glycerol 3-phosphate + H+ + Phosphate in the cytosol. Acyl-phosphate:glycerol-3-phosphate acyltransferase (C12:0), encoded by WP_092864896.1.
- 1-dodecanoyl-sn-glycerol 3-phosphate + Dodecanoyl-ACP (n-C12:0ACP) → Acyl carrier protein + 1,2-didodecanoyl-sn-glycerol 3-phosphate in the cytosol. 1-tetradecanoyl-sn-glycerol 3-phosphate O-acyltransferase (n-C12:0) (EC 2.3.1.51), encoded by WP_092868320.1.
- CTP + H+ + 1,2-didodecanoyl-sn-glycerol 3-phosphate → CDP-1,2-didodecanoylglycerol + Diphosphate in the cytosol. CDP-diacylglycerol synthetase (n-C12:0) (EC 2.7.7.41), encoded by WP_092867577.1.
- CDP-1,2-didodecanoylglycerol + Glycerol 3-phosphate → CMP + H+ + Phosphatidylglycerophosphate (didodecanoyl, n-C12:0) in the cytosol. Phosphatidylglycerol synthase (n-C12:0) (EC 2.7.8.5), encoded by WP_092867676.1 or WP_092869101.1.
- CDP-1,2-didodecanoylglycerol + L-Serine → CMP + H+ + Phosphatidylserine (didodecanoyl, n-C12:0) in the cytosol. Phosphatidylserine syntase (n-C12:0) (EC 2.7.8.8), no gene assigned.
- H+ + Phosphatidylserine (didodecanoyl, n-C12:0) → CO2 + Phosphatidylethanolamine (didodecanoyl, n-C12:0) in the cytosol. Phosphatidylserine decarboxylase (n-C12:0) (EC 4.1.1.65), no gene assigned.
- H+ + Myristoyl-ACP (n-C14:0ACP) + Phosphate → Acyl carrier protein + Tetradecanoyl-phosphate (n-C14:0) in the cytosol. Acyl-(acyl carrier protein):phosphate acyltransferase (C14:0), encoded by WP_092867173.1 or (WP_013215676.1 and WP_092867173.1).
- Glycerol 3-phosphate + Tetradecanoyl-phosphate (n-C14:0) → 1-tetradecanoyl-sn-glycerol 3-phosphate + H+ + Phosphate in the cytosol. Acyl-phosphate:glycerol-3-phosphate acyltransferase (C14:0), encoded by WP_092864896.1.
- 1-tetradecanoyl-sn-glycerol 3-phosphate + Myristoyl-ACP (n-C14:0ACP) → Acyl carrier protein + 1,2-ditetradecanoyl-sn-glycerol 3-phosphate in the cytosol. 1-tetradecanoyl-sn-glycerol 3-phosphate O-acyltransferase (n-C14:0) (EC 2.3.1.51), encoded by WP_092868320.1.
- CTP + H+ + 1,2-ditetradecanoyl-sn-glycerol 3-phosphate → CDP-1,2-ditetradecanoylglycerol + Diphosphate in the cytosol. CDP-diacylglycerol synthetase (n-C14:0) (EC 2.7.7.41), encoded by WP_092867577.1.
- CDP-1,2-ditetradecanoylglycerol + Glycerol 3-phosphate → CMP + H+ + Phosphatidylglycerophosphate (ditetradecanoyl, n-C14:0) in the cytosol. Phosphatidylglycerol synthase (n-C14:0), encoded by WP_092867676.1 or WP_092869101.1.
- CDP-1,2-ditetradecanoylglycerol + L-Serine → CMP + H+ + Phosphatidylserine (ditetradecanoyl, n-C14:0) in the cytosol. Phosphatidylserine syntase (n-C14:0), no gene assigned.
- H+ + Phosphatidylserine (ditetradecanoyl, n-C14:0) → CO2 + Phosphatidylethanolamine (ditetradecanoyl, n-C14:0) in the cytosol. Phosphatidylserine decarboxylase (n-C14:0), no gene assigned.
- H+ + Phosphate + Cis-tetradec-7-enoyl-[acyl-carrier protein] (n-C14:1) → Acyl carrier protein + Tetradecanoyl-phosphate (n-C14:1) in the cytosol. Acyl-(acyl carrier protein):phosphate acyltransferase (C14:1), encoded by WP_092867173.1 or (WP_013215676.1 and WP_092867173.1).
- Glycerol 3-phosphate + Tetradecanoyl-phosphate (n-C14:1) → 1-tetradec-7-enoyl-sn-glycerol 3-phosphate + H+ + Phosphate in the cytosol. Acyl-phosphate:glycerol-3-phosphate acyltransferase (C14:1), encoded by WP_092864896.1.
- 1-tetradec-7-enoyl-sn-glycerol 3-phosphate + Cis-tetradec-7-enoyl-[acyl-carrier protein] (n-C14:1) → Acyl carrier protein + 1,2-ditetradec-7-enoyl-sn-glycerol 3-phosphate in the cytosol. 1-tetradec-7-enoyl-sn-glycerol 3-phosphate O-acyltransferase (n-C14:1) (EC 2.3.1.51), encoded by WP_092868320.1.
- CTP + H+ + 1,2-ditetradec-7-enoyl-sn-glycerol 3-phosphate → CDP-1,2-ditetradec-7-enoylglycerol + Diphosphate in the cytosol. CDP-diacylglycerol synthetase (n-C14:1) (EC 2.7.7.41), encoded by WP_092867577.1.
- CDP-1,2-ditetradec-7-enoylglycerol + Glycerol 3-phosphate → CMP + H+ + Phosphatidylglycerophosphate (ditetradec-7-enoyl, n-C14:1) in the cytosol. Phosphatidylglycerol synthase (n-C14:1), encoded by WP_092867676.1 or WP_092869101.1.
- CDP-1,2-ditetradec-7-enoylglycerol + L-Serine → CMP + H+ + Phosphatidylserine (ditetradec-7-enoyl, n-C14:1) in the cytosol. Phosphatidylserine syntase (n-C14:1), no gene assigned.
- H+ + Phosphatidylserine (ditetradec-7-enoyl, n-C14:1) → CO2 + Phosphatidylethanolamine (ditetradec-7-enoyl, n-C14:1) in the cytosol. Phosphatidylserine decarboxylase (n-C14:1), no gene assigned.
- H+ + Palmitoyl-ACP (n-C16:0ACP) + Phosphate → Acyl carrier protein + Hexadecanoyl-phosphate (n-C16:0) in the cytosol. Acyl-(acyl carrier protein):phosphate acyltransferase (C16:0), encoded by WP_092867173.1 or (WP_013215676.1 and WP_092867173.1).
- Glycerol 3-phosphate + Hexadecanoyl-phosphate (n-C16:0) → 1-hexadecanoyl-sn-glycerol 3-phosphate + H+ + Phosphate in the cytosol. Acyl-phosphate:glycerol-3-phosphate acyltransferase (C16:0), encoded by WP_092864896.1.
- 1-hexadecanoyl-sn-glycerol 3-phosphate + Palmitoyl-ACP (n-C16:0ACP) → Acyl carrier protein + 1,2-dihexadecanoyl-sn-glycerol 3-phosphate in the cytosol. 1-hexadecanoyl-sn-glycerol 3-phosphate O-acyltransferase (n-C16:0) (EC 2.3.1.51), encoded by WP_092868320.1 or WP_092868921.1.
- CTP + H+ + 1,2-dihexadecanoyl-sn-glycerol 3-phosphate → CDP-1,2-dihexadecanoylglycerol + Diphosphate in the cytosol. CDP-diacylglycerol synthetase (n-C16:0) (EC 2.7.7.41), encoded by WP_092867577.1.
- CDP-1,2-dihexadecanoylglycerol + Myo-Inositol → CMP + H+ + Phosphatidyl 1D myo inositol in the cytosol. CDPPT160, no gene assigned.
- CDP-1,2-dihexadecanoylglycerol + Glycerol 3-phosphate → CMP + H+ + Phosphatidylglycerophosphate (dihexadecanoyl, n-C16:0) in the cytosol. Phosphatidylglycerol synthase (n-C16:0) (EC 2.7.8.5), encoded by WP_092867676.1 or WP_092869101.1.
- CDP-1,2-dihexadecanoylglycerol + L-Serine → CMP + H+ + Phosphatidylserine (dihexadecanoyl, n-C16:0) in the cytosol. Phosphatidylserine syntase (n-C16:0) (EC 2.7.8.8), encoded by WP_092868240.1.
- H+ + Phosphatidylserine (dihexadecanoyl, n-C16:0) → CO2 + Phosphatidylethanolamine (dihexadecanoyl, n-C16:0) in the cytosol. Phosphatidylserine decarboxylase (n-C16:0) (EC 4.1.1.65), encoded by WP_092868241.1.
- H+ + Cis-hexadec-9-enoyl-[acyl-carrier protein] (n-C16:1) + Phosphate → Acyl carrier protein + Hexadecanoyl-phosphate (n-C16:1) in the cytosol. Acyl-(acyl carrier protein):phosphate acyltransferase (C16:1), encoded by WP_092867173.1 or (WP_013215676.1 and WP_092867173.1).
- Glycerol 3-phosphate + Hexadecanoyl-phosphate (n-C16:1) → 1-hexadec-9-enoyl-sn-glycerol 3-phosphate + H+ + Phosphate in the cytosol. Acyl-phosphate:glycerol-3-phosphate acyltransferase (C16:1), encoded by WP_092864896.1.
- 1-hexadec-9-enoyl-sn-glycerol 3-phosphate + Cis-hexadec-9-enoyl-[acyl-carrier protein] (n-C16:1) → Acyl carrier protein + 1,2-dihexadec-9-enoyl-sn-glycerol 3-phosphate in the cytosol. 1-hexadec-7-enoyl-sn-glycerol 3-phosphate O-acyltransferase (n-C16:1) (EC 2.3.1.51), encoded by WP_092868320.1.
- CTP + H+ + 1,2-dihexadec-9-enoyl-sn-glycerol 3-phosphate → CDP-1,2-dihexadec-9-enoylglycerol + Diphosphate in the cytosol. CDP-diacylglycerol synthetase (n-C16:1) (EC 2.7.7.41), encoded by WP_092867577.1.
- CDP-1,2-dihexadec-9-enoylglycerol + Glycerol 3-phosphate → CMP + H+ + Phosphatidylglycerophosphate (dihexadec-9-enoyl, n-C16:1) in the cytosol. Phosphatidylglycerol synthase (n-C16:1) (EC 2.7.8.5), encoded by WP_092867676.1 or WP_092869101.1.
- CDP-1,2-dihexadec-9-enoylglycerol + L-Serine → CMP + H+ + Phosphatidylserine (dihexadec-9-enoyl, n-C16:1) in the cytosol. Phosphatidylserine syntase (n-C16:1) (EC 2.7.8.8), no gene assigned.
- H+ + Phosphatidylserine (dihexadec-9-enoyl, n-C16:1) → CO2 + Phosphatidylethanolamine (dihexadec-9enoyl, n-C16:1) in the cytosol. Phosphatidylserine decarboxylase (n-C16:1) (EC 4.1.1.65), no gene assigned.
- H+ + Octadecanoyl-ACP (n-C18:0ACP) + Phosphate → Acyl carrier protein + Octadecanoyl-phosphate (n-C18:0) in the cytosol. Acyl-(acyl carrier protein):phosphate acyltransferase (C18:0), encoded by WP_092867173.1 or (WP_013215676.1 and WP_092867173.1).
- Glycerol 3-phosphate + Octadecanoyl-phosphate (n-C18:0) → 1-octadecanoyl-sn-glycerol 3-phosphate + H+ + Phosphate in the cytosol. Acyl-phosphate:glycerol-3-phosphate acyltransferase (C18:0), encoded by WP_092864896.1.
- 1-octadecanoyl-sn-glycerol 3-phosphate + Octadecanoyl-ACP (n-C18:0ACP) → Acyl carrier protein + 1,2-dioctadecanoyl-sn-glycerol 3-phosphate in the cytosol. 1-octadecanoyl-sn-glycerol 3-phosphate O-acyltransferase (n-C18:0) (EC 2.3.1.51), encoded by WP_092868320.1.
- CTP + H+ + 1,2-dioctadecanoyl-sn-glycerol 3-phosphate → CDP-1,2-dioctadecanoylglycerol + Diphosphate in the cytosol. CDP-diacylglycerol synthetase (n-C18:0) (EC 2.7.7.41), encoded by WP_092867577.1.
- CDP-1,2-dioctadecanoylglycerol + Glycerol 3-phosphate → CMP + H+ + Phosphatidylglycerophosphate (dioctadecanoyl, n-C18:0) in the cytosol. Phosphatidylglycerol synthase (n-C18:0) (EC 2.7.8.5), encoded by WP_092867676.1 or WP_092869101.1.
- CDP-1,2-dioctadecanoylglycerol + L-Serine → CMP + H+ + Phosphatidylserine (dioctadecanoyl, n-C18:0) in the cytosol. Phosphatidylserine syntase (n-C18:0) (EC 2.7.8.8), encoded by WP_092868240.1.
- H+ + Phosphatidylserine (dioctadecanoyl, n-C18:0) → CO2 + Phosphatidylethanolamine (dioctadecanoyl, n-C18:0) in the cytosol. Phosphatidylserine decarboxylase (n-C18:0) (EC 4.1.1.65), encoded by WP_092868241.1.
- H+ + Cis-octadec-11-enoyl-[acyl-carrier protein] (n-C18:1) + Phosphate → Acyl carrier protein + Octadecanoyl-phosphate (n-C18:1) in the cytosol. Acyl-(acyl carrier protein):phosphate acyltransferase (C18:1), encoded by WP_092867173.1 or (WP_013215676.1 and WP_092867173.1).
- Glycerol 3-phosphate + Octadecanoyl-phosphate (n-C18:1) → 1-octadec-11-enoyl-sn-glycerol 3-phosphate + H+ + Phosphate in the cytosol. Acyl-phosphate:glycerol-3-phosphate acyltransferase (C18:1), encoded by WP_092864896.1.
- 1-octadec-11-enoyl-sn-glycerol 3-phosphate + Cis-octadec-11-enoyl-[acyl-carrier protein] (n-C18:1) → Acyl carrier protein + 1,2-dioctadec-11-enoyl-sn-glycerol 3-phosphate in the cytosol. 1-octadec-7-enoyl-sn-glycerol 3-phosphate O-acyltransferase (n-C18:1) (EC 2.3.1.51), encoded by WP_092868320.1.
- CTP + H+ + 1,2-dioctadec-11-enoyl-sn-glycerol 3-phosphate → CDP-1,2-dioctadec-11-enoylglycerol + Diphosphate in the cytosol. CDP-diacylglycerol synthetase (n-C18:1) (EC 2.7.7.41), encoded by WP_092867577.1.
- CDP-1,2-dioctadec-11-enoylglycerol + Glycerol 3-phosphate → CMP + H+ + Phosphatidylglycerophosphate (dioctadec-11-enoyl, n-C18:1) in the cytosol. Phosphatidylglycerol synthase (n-C18:1) (EC 2.7.8.5), encoded by WP_092867676.1 or WP_092869101.1.
- CDP-1,2-dioctadec-11-enoylglycerol + L-Serine → CMP + H+ + Phosphatidylserine (dioctadec-11-enoyl, n-C18:1) in the cytosol. Phosphatidylserine syntase (n-C18:1) (EC 2.7.8.8), no gene assigned.
- H+ + Phosphatidylserine (dioctadec-11-enoyl, n-C18:1) → CO2 + Phosphatidylethanolamine (dioctadec-11-enoyl, n-C18:1) in the cytosol. Phosphatidylserine decarboxylase (n-C18:1) (EC 4.1.1.65), no gene assigned.
- 1,2-Diacyl-sn-glycerol (didodecanoyl, n-C12:0) + ATP → ADP + H+ + 1,2-didodecanoyl-sn-glycerol 3-phosphate in the cytosol. Diacylglycerol kinase (n-C12:0), encoded by WP_092867680.1.
- 1,2-Diacyl-sn-glycerol (ditetradecanoyl, n-C14:0) + ATP → ADP + H+ + 1,2-ditetradecanoyl-sn-glycerol 3-phosphate in the cytosol. Diacylglycerol kinase (n-C14:0), encoded by WP_092867680.1.
- 1,2-Diacyl-sn-glycerol (ditetradec-7-enoyl, n-C14:1) + ATP → ADP + H+ + 1,2-ditetradec-7-enoyl-sn-glycerol 3-phosphate in the cytosol. Diacylglycerol kinase (n-C14:1), encoded by WP_092867680.1.
- 1,2-Diacyl-sn-glycerol (dihexadecanoyl, n-C16:0) + ATP → ADP + H+ + 1,2-dihexadecanoyl-sn-glycerol 3-phosphate in the cytosol. Diacylglycerol kinase (n-C16:0) (EC 2.7.1.107), encoded by WP_092867680.1.
- 1,2-Diacyl-sn-glycerol (dihexadec-9-enoyl, n-C16:1) + ATP → ADP + H+ + 1,2-dihexadec-9-enoyl-sn-glycerol 3-phosphate in the cytosol. Diacylglycerol kinase (n-C16:1), encoded by WP_092867680.1.
- 1,2-Diacyl-sn-glycerol (dioctadecanoyl, n-C18:0) + ATP → ADP + H+ + 1,2-dioctadecanoyl-sn-glycerol 3-phosphate in the cytosol. Diacylglycerol kinase (n-C18:0), encoded by WP_092867680.1.
- 1,2-Diacyl-sn-glycerol (dioctadec-11-enoyl, n-C18:1) + ATP → ADP + H+ + 1,2-dioctadec-11-enoyl-sn-glycerol 3-phosphate in the cytosol. Diacylglycerol kinase (n-C18:1), encoded by WP_092867680.1.
- 2-hexadec-9-enoyl-sn-glycerol 3-phosphate + H2O → Glycerol 3-phosphate + 2 H+ + Hexadecenoate (n-C16:1) in the cytosol. Lysophospholipase L2 (2-acylglycerophosphotidate, n-C16:1), encoded by WP_092863936.1.
- Dodecanoyl-ACP (n-C12:0ACP) + Glycerol 3-phosphate → 1-dodecanoyl-sn-glycerol 3-phosphate + Acyl carrier protein in the cytosol. Glycerol-3-phosphate acyltransferase (C12:0) (EC 2.3.1.15), encoded by WP_092867173.1.
- Glycerol 3-phosphate + Myristoyl-ACP (n-C14:0ACP) → 1-tetradecanoyl-sn-glycerol 3-phosphate + Acyl carrier protein in the cytosol. Glycerol-3-phosphate acyltransferase (C14:0) (EC 2.3.1.15), encoded by WP_092867173.1.
- Glycerol 3-phosphate + Palmitoyl-ACP (n-C16:0ACP) → 1-hexadecanoyl-sn-glycerol 3-phosphate + Acyl carrier protein in the cytosol. Glycerol-3-phosphate acyltransferase (C16:0) (EC 2.3.1.15), encoded by WP_092867173.1.
- Glycerol 3-phosphate + Cis-hexadec-9-enoyl-[acyl-carrier protein] (n-C16:1) → 1-hexadec-9-enoyl-sn-glycerol 3-phosphate + Acyl carrier protein in the cytosol. Glycerol-3-phosphate acyltransferase (C16:1) (EC 2.3.1.15), encoded by WP_092867173.1.
- Glycerol 3-phosphate + Octadecanoyl-ACP (n-C18:0ACP) → 1-octadecanoyl-sn-glycerol 3-phosphate + Acyl carrier protein in the cytosol. Glycerol-3-phosphate acyltransferase (C18:0) (EC 2.3.1.15), encoded by WP_092867173.1.
- Glycerol 3-phosphate + Cis-octadec-11-enoyl-[acyl-carrier protein] (n-C18:1) → 1-octadec-11-enoyl-sn-glycerol 3-phosphate + Acyl carrier protein in the cytosol. Glycerol-3-phosphate acyltransferase (C18:1) (EC 2.3.1.15), encoded by WP_092867173.1.
- Glycerol 3-phosphate + NAD+ ⇌ Dihydroxyacetone phosphate + H+ + NADH in the cytosol. Glycerol-3-phosphate dehydrogenase (NAD) (EC 1.1.1.94), encoded by WP_092865604.1 or WP_092869183.1.
- 2-Acyl-sn-glycero-3-phosphoethanolamine (n-C16:1) + ATP + Hexadecenoate (n-C16:1) → AMP + Phosphatidylethanolamine (dihexadec-9enoyl, n-C16:1) + Diphosphate in the cytosol. 2-acyl-glycerophospho-ethanolamine acyltransferase (n-C16:1), encoded by WP_092863891.1.
- 2-Acyl-sn-glycero-3-phosphoglycerol (n-C16:1) + ATP + Hexadecenoate (n-C16:1) → AMP + Phosphatidylglycerol (dihexadec-9-enoyl, n-C16:1) + Diphosphate in the cytosol. 2-acyl-glycerophospho-glycerol acyltransferase (n-C16:1), encoded by WP_092863891.1.
- 2-Acyl-sn-glycero-3-phosphoethanolamine (n-C12:0) + H2O → Dodecanoate (n-C12:0) + Sn-Glycero-3-phosphoethanolamine + H+ in the cytosol. Lysophospholipase L2 (2-acylglycerophosphoethanolamine, n-C12:0), encoded by WP_092863936.1.
- 2-Acyl-sn-glycero-3-phosphoethanolamine (n-C12:0) + ATP + Dodecanoate (n-C12:0) → AMP + Phosphatidylethanolamine (didodecanoyl, n-C12:0) + Diphosphate in the cytosol. 2-acyl-glycerophospho-ethanolamine acyltransferase (n-C12:0), encoded by WP_092863891.1.
- 2-Acyl-sn-glycero-3-phosphoglycerol (n-C12:0) + ATP + Dodecanoate (n-C12:0) → AMP + Phosphatidylglycerol (didodecanoyl, n-C12:0) + Diphosphate in the cytosol. 2-acyl-glycerophospho-glycerol acyltransferase (n-C12:0), encoded by WP_092863891.1.
- Sn-Glycero-3-phosphoethanolamine + H2O → Ethanolamine + Glycerol 3-phosphate + H+ in the cytosol. Glycerophosphodiester phosphodiesterase (Glycerophosphoethanolamine) (EC 3.1.4.46), encoded by WP_092864865.1.
- 2-Acyl-sn-glycero-3-phosphoethanolamine (n-C14:0) + H2O → Sn-Glycero-3-phosphoethanolamine + H+ + Tetradecanoate (n-C14:0) in the cytosol. Lysophospholipase L2 (2-acylglycerophosphoethanolamine, n-C14:0), encoded by WP_092863936.1.
- 2-Acyl-sn-glycero-3-phosphoethanolamine (n-C14:0) + ATP + Tetradecanoate (n-C14:0) → AMP + Phosphatidylethanolamine (ditetradecanoyl, n-C14:0) + Diphosphate in the cytosol. 2-acyl-glycerophospho-ethanolamine acyltransferase (n-C14:0), encoded by WP_092863891.1.
- 2-Acyl-sn-glycero-3-phosphoglycerol (n-C14:0) + ATP + Tetradecanoate (n-C14:0) → AMP + Phosphatidylglycerol (ditetradecanoyl, n-C14:0) + Diphosphate in the cytosol. 2-acyl-glycerophospho-glycerol acyltransferase (n-C14:0), encoded by WP_092863891.1.
- 2-Acyl-sn-glycero-3-phosphoethanolamine (n-C14:1) + H2O → Sn-Glycero-3-phosphoethanolamine + H+ + Tetradecenoate (n-C14:1) in the cytosol. Lysophospholipase L2 (2-acylglycerophosphoethanolamine, n-C14:1), encoded by WP_092863936.1.
- 2-Acyl-sn-glycero-3-phosphoethanolamine (n-C14:1) + ATP + Tetradecenoate (n-C14:1) → AMP + Phosphatidylethanolamine (ditetradec-7-enoyl, n-C14:1) + Diphosphate in the cytosol. 2-acyl-glycerophospho-ethanolamine acyltransferase (n-C14:1), encoded by WP_092863891.1.
- 2-Acyl-sn-glycero-3-phosphoglycerol (n-C14:1) + ATP + Tetradecenoate (n-C14:1) → AMP + Phosphatidylglycerol (ditetradec-7-enoyl, n-C14:1) + Diphosphate in the cytosol. 2-acyl-glycerophospho-glycerol acyltransferase (n-C14:1), encoded by WP_092863891.1.
- 2-Acyl-sn-glycero-3-phosphoethanolamine (n-C16:0) + H2O → Sn-Glycero-3-phosphoethanolamine + H+ + Hexadecanoate (n-C16:0) in the cytosol. Lysophospholipase L2 (2-acylglycerophosphoethanolamine, n-C16:0) (EC 3.1.1.5), encoded by WP_092863936.1.
- 2-Acyl-sn-glycero-3-phosphoethanolamine (n-C16:0) + ATP + Hexadecanoate (n-C16:0) → AMP + Phosphatidylethanolamine (dihexadecanoyl, n-C16:0) + Diphosphate in the cytosol. 2-acyl-glycerophospho-ethanolamine acyltransferase (n-C16:0) (EC 2.3.1.40), encoded by WP_092863891.1.
- 2-Acyl-sn-glycero-3-phosphoglycerol (n-C16:0) + ATP + Hexadecanoate (n-C16:0) → AMP + Phosphatidylglycerol (dihexadecanoyl, n-C16:0) + Diphosphate in the cytosol. 2-acyl-glycerophospho-glycerol acyltransferase (n-C16:0), encoded by WP_092863891.1.
- 2-Acyl-sn-glycero-3-phosphoethanolamine (n-C18:0) + H2O → Sn-Glycero-3-phosphoethanolamine + H+ + Octadecanoate (n-C18:0) in the cytosol. Lysophospholipase L2 (2-acylglycerophosphoethanolamine, n-C18:0) (EC 3.1.1.5), encoded by WP_092863936.1.
- 2-Acyl-sn-glycero-3-phosphoethanolamine (n-C18:0) + ATP + Octadecanoate (n-C18:0) → AMP + Phosphatidylethanolamine (dioctadecanoyl, n-C18:0) + Diphosphate in the cytosol. 2-acyl-glycerophospho-ethanolamine acyltransferase (n-C18:0) (EC 2.3.1.40), encoded by WP_092863891.1.
- 2-Acyl-sn-glycero-3-phosphoglycerol (n-C18:0) + ATP + Octadecanoate (n-C18:0) → AMP + Phosphatidylglycerol (dioctadecanoyl, n-C18:0) + Diphosphate in the cytosol. 2-acyl-glycerophospho-glycerol acyltransferase (n-C18:0), encoded by WP_092863891.1.
- 2-Acyl-sn-glycero-3-phosphoglycerol (n-C12:0) + H2O → Dodecanoate (n-C12:0) + Glycerophosphoglycerol + H+ in the cytosol. Lysophospholipase L2 (2-acylglycerophosphoglycerol, n-C12:0), encoded by WP_092863936.1.
- Glycerophosphoglycerol + H2O → Glycerol + Glycerol 3-phosphate + H+ in the cytosol. Glycerophosphodiester phosphodiesterase (Glycerophosphoglycerol) (EC 3.1.4.46), encoded by WP_092864865.1.
- 2-Acyl-sn-glycero-3-phosphoglycerol (n-C14:0) + H2O → Glycerophosphoglycerol + H+ + Tetradecanoate (n-C14:0) in the cytosol. Lysophospholipase L2 (2-acylglycerophosphoglycerol, n-C14:0), encoded by WP_092863936.1.
- 2-Acyl-sn-glycero-3-phosphoglycerol (n-C14:1) + H2O → Glycerophosphoglycerol + H+ + Tetradecenoate (n-C14:1) in the cytosol. Lysophospholipase L2 (2-acylglycerophosphoglycerol, n-C14:1), encoded by WP_092863936.1.
- 2-Acyl-sn-glycero-3-phosphoglycerol (n-C16:0) + H2O → Glycerophosphoglycerol + H+ + Hexadecanoate (n-C16:0) in the cytosol. Lysophospholipase L2 (2-acylglycerophosphoglycerol, n-C16:0), encoded by WP_092863936.1.
- 2-Acyl-sn-glycero-3-phosphoglycerol (n-C16:1) + H2O → Glycerophosphoglycerol + H+ + Hexadecenoate (n-C16:1) in the cytosol. Lysophospholipase L2 (2-acylglycerophosphoglycerol, n-C16:1), encoded by WP_092863936.1.
- 2-Acyl-sn-glycero-3-phosphoglycerol (n-C18:0) + H2O → Glycerophosphoglycerol + H+ + Octadecanoate (n-C18:0) in the cytosol. Lysophospholipase L2 (2-acylglycerophosphoglycerol, n-C18:0), encoded by WP_092863936.1.
- 2-Acyl-sn-glycero-3-phosphoglycerol (n-C18:1) + H2O → Glycerophosphoglycerol + H+ + Octadecenoate (n-C18:1) in the cytosol. Lysophospholipase L2 (2-acylglycerophosphoglycerol, n-C18:1), encoded by WP_092863936.1.
- 2-Acyl-sn-glycero-3-phosphoethanolamine (n-C18:1) + ATP + Octadecenoate (n-C18:1) → AMP + Phosphatidylethanolamine (dioctadec-11-enoyl, n-C18:1) + Diphosphate in the cytosol. 2-acyl-glycerophospho-ethanolamine acyltransferase (n-C18:1), encoded by WP_092863891.1.
- 2-Acyl-sn-glycero-3-phosphoglycerol (n-C18:1) + ATP + Octadecenoate (n-C18:1) → AMP + Phosphatidylglycerol (dioctadec-11-enoyl, n-C18:1) + Diphosphate in the cytosol. 2-acyl-glycerophospho-glycerol acyltransferase (n-C18:1), encoded by WP_092863891.1.
- H2O + 1,2-didodecanoyl-sn-glycerol 3-phosphate → 1,2-Diacyl-sn-glycerol (didodecanoyl, n-C12:0) + Phosphate in the periplasm. Phosphatidate phosphatase (periplasmic, n-C12:0), no gene assigned.
- H2O + 1,2-ditetradecanoyl-sn-glycerol 3-phosphate → 1,2-Diacyl-sn-glycerol (ditetradecanoyl, n-C14:0) + Phosphate in the periplasm. Phosphatidate phosphatase (periplasmic, n-C14:0), no gene assigned.
- H2O + 1,2-ditetradec-7-enoyl-sn-glycerol 3-phosphate → 1,2-Diacyl-sn-glycerol (ditetradec-7-enoyl, n-C14:1) + Phosphate in the periplasm. Phosphatidate phosphatase (periplasmic, n-C14:1), no gene assigned.
- H2O + 1,2-dihexadec-9-enoyl-sn-glycerol 3-phosphate → 1,2-Diacyl-sn-glycerol (dihexadec-9-enoyl, n-C16:1) + Phosphate in the periplasm. Phosphatidate phosphatase (periplasmic, n-C16:1), no gene assigned.
- H2O + 1,2-dioctadecanoyl-sn-glycerol 3-phosphate → 1,2-Diacyl-sn-glycerol (dioctadecanoyl, n-C18:0) + Phosphate in the periplasm. Phosphatidate phosphatase (periplasmic, n-C18:0), no gene assigned.
- H2O + 1,2-dioctadec-11-enoyl-sn-glycerol 3-phosphate → 1,2-Diacyl-sn-glycerol (dioctadec-11-enoyl, n-C18:1) + Phosphate in the periplasm. Phosphatidate phosphatase (periplasmic, n-C18:1), no gene assigned.
- H2O + Phosphatidylglycerophosphate (didodecanoyl, n-C12:0) → Phosphatidylglycerol (didodecanoyl, n-C12:0) + Phosphate in the periplasm. Phosphatidylglycerol phosphate phosphatase (periplasm, n-C14:0) (EC 3.1.3.27), no gene assigned.
- H2O + Phosphatidylglycerol (didodecanoyl, n-C12:0) → 2-Acyl-sn-glycero-3-phosphoglycerol (n-C12:0) + Dodecanoate (n-C12:0) + H+ in the periplasm. Phospholipase A1 (phosphatidylglycerol, n-C12:0) (periplasm), no gene assigned.
- H2O + Phosphatidylglycerophosphate (ditetradecanoyl, n-C14:0) → Phosphatidylglycerol (ditetradecanoyl, n-C14:0) + Phosphate in the periplasm. Phosphatidylglycerol phosphate phosphatase (periplasm, n-C14:0), no gene assigned.
- H2O + Phosphatidylglycerol (ditetradecanoyl, n-C14:0) → 2-Acyl-sn-glycero-3-phosphoglycerol (n-C14:0) + H+ + Tetradecanoate (n-C14:0) in the periplasm. Phospholipase A1 (phosphatidylglycerol, n-C14:0) (periplasm), no gene assigned.
- H2O + Phosphatidylglycerophosphate (ditetradec-7-enoyl, n-C14:1) → Phosphatidylglycerol (ditetradec-7-enoyl, n-C14:1) + Phosphate in the periplasm. Phosphatidylglycerol phosphate phosphatase (periplasm, n-C14:1), no gene assigned.
- H2O + Phosphatidylglycerol (ditetradec-7-enoyl, n-C14:1) → 2-Acyl-sn-glycero-3-phosphoglycerol (n-C14:1) + H+ + Tetradecenoate (n-C14:1) in the periplasm. Phospholipase A1 (phosphatidylglycerol, n-C14:1) (periplasm), no gene assigned.
- H2O + Phosphatidylglycerophosphate (dihexadecanoyl, n-C16:0) → Phosphatidylglycerol (dihexadecanoyl, n-C16:0) + Phosphate in the periplasm. Phosphatidylglycerol phosphate phosphatase (periplasm, n-C16:0) (EC 3.1.3.27), no gene assigned.
- H2O + Phosphatidylglycerol (dihexadecanoyl, n-C16:0) → 2-Acyl-sn-glycero-3-phosphoglycerol (n-C16:0) + H+ + Hexadecanoate (n-C16:0) in the periplasm. Phospholipase A1 (phosphatidylglycerol, n-C16:0) (periplasm), no gene assigned.
- H2O + Phosphatidylglycerophosphate (dihexadec-9-enoyl, n-C16:1) → Phosphatidylglycerol (dihexadec-9-enoyl, n-C16:1) + Phosphate in the periplasm. Phosphatidylglycerol phosphate phosphatase (periplasm, n-C16:1) (EC 3.1.3.27), no gene assigned.
- H2O + Phosphatidylglycerol (dihexadec-9-enoyl, n-C16:1) → 2-Acyl-sn-glycero-3-phosphoglycerol (n-C16:1) + H+ + Hexadecenoate (n-C16:1) in the periplasm. Phospholipase A1 (phosphatidylglycerol, n-C16:1) (periplasm), no gene assigned.
- H2O + Phosphatidylglycerophosphate (dioctadecanoyl, n-C18:0) → Phosphatidylglycerol (dioctadecanoyl, n-C18:0) + Phosphate in the periplasm. Phosphatidylglycerol phosphate phosphatase (periplasm, n-C18:0) (EC 3.1.3.27), no gene assigned.
- H2O + Phosphatidylglycerol (dioctadecanoyl, n-C18:0) → 2-Acyl-sn-glycero-3-phosphoglycerol (n-C18:0) + H+ + Octadecanoate (n-C18:0) in the periplasm. Phospholipase A1 (phosphatidylglycerol, n-C18:0) (periplasm), no gene assigned.
- H2O + Phosphatidylglycerophosphate (dioctadec-11-enoyl, n-C18:1) → Phosphatidylglycerol (dioctadec-11-enoyl, n-C18:1) + Phosphate in the periplasm. Phosphatidylglycerol phosphate phosphatase (periplasm, n-C18:1) (EC 3.1.3.27), no gene assigned.
- H2O + Phosphatidylglycerol (dioctadec-11-enoyl, n-C18:1) → 2-Acyl-sn-glycero-3-phosphoglycerol (n-C18:1) + H+ + Octadecenoate (n-C18:1) in the periplasm. Phospholipase A1 (phosphatidylglycerol, n-C18:1) (periplasm), no gene assigned.
- H2O + 1,2-dihexadec-9-enoyl-sn-glycerol 3-phosphate → 2-hexadec-9-enoyl-sn-glycerol 3-phosphate + Hexadecenoate (n-C16:1) in the periplasm. Phospholipase A1 (phosphatidate, n-C16:1) (periplasm), no gene assigned.
- H2O + Phosphatidylethanolamine (didodecanoyl, n-C12:0) → 2-Acyl-sn-glycero-3-phosphoethanolamine (n-C12:0) + Dodecanoate (n-C12:0) + H+ in the periplasm. Phospholipase A1 (phosphatidylethanolamine, n-C12:0) (periplasm), no gene assigned.
- H2O + Phosphatidylethanolamine (ditetradecanoyl, n-C14:0) → 2-Acyl-sn-glycero-3-phosphoethanolamine (n-C14:0) + H+ + Tetradecanoate (n-C14:0) in the periplasm. Phospholipase A1 (phosphatidylethanolamine, n-C14:0) (periplasm), no gene assigned.
- H2O + Phosphatidylethanolamine (ditetradec-7-enoyl, n-C14:1) → 2-Acyl-sn-glycero-3-phosphoethanolamine (n-C14:1) + H+ + Tetradecenoate (n-C14:1) in the periplasm. Phospholipase A1 (phosphatidylethanolamine, n-C14:1) (periplasm), no gene assigned.
- H2O + Phosphatidylethanolamine (dihexadecanoyl, n-C16:0) → 2-Acyl-sn-glycero-3-phosphoethanolamine (n-C16:0) + H+ + Hexadecanoate (n-C16:0) in the periplasm. Phospholipase A1 (phosphatidylethanolamine, n-C16:0) (periplasm) (EC 3.1.1.32), no gene assigned.
- H2O + Phosphatidylethanolamine (dihexadec-9enoyl, n-C16:1) → 2-Acyl-sn-glycero-3-phosphoethanolamine (n-C16:1) + H+ + Hexadecenoate (n-C16:1) in the periplasm. Phospholipase A1 (phosphatidylethanolamine, n-C16:1) (periplasm), no gene assigned.
- H2O + Phosphatidylethanolamine (dioctadecanoyl, n-C18:0) → 2-Acyl-sn-glycero-3-phosphoethanolamine (n-C18:0) + H+ + Octadecanoate (n-C18:0) in the periplasm. Phospholipase A1 (phosphatidylethanolamine, n-C18:0) (periplasm) (EC 3.1.1.32), no gene assigned.
- H2O + Phosphatidylethanolamine (dioctadec-11-enoyl, n-C18:1) → 2-Acyl-sn-glycero-3-phosphoethanolamine (n-C18:1) + H+ + Octadecenoate (n-C18:1) in the periplasm. Phospholipase A1 (phosphatidylethanolamine, n-C18:1) (periplasm), no gene assigned.
- H2O + 1,2-dihexadecanoyl-sn-glycerol 3-phosphate → 1-hexadecanoyl-sn-glycerol 3-phosphate + H+ + Hexadecanoate (n-C16:0) in the periplasm. Phospholipase A2 (phosphatidate, n-C16:0) (periplasm) (EC 3.1.1.4), no gene assigned.
- 1-hexadecanoyl-sn-glycerol 3-phosphate + H2O → Glycerol 3-phosphate + H+ + Hexadecanoate (n-C16:0) in the periplasm. Lysophospholipase L1 (2-acylglycerophosphotidate, n-C16:0) (periplasm) (EC 3.1.1.5), encoded by WP_092869153.1.
- H2O + 1,2-dioctadec-11-enoyl-sn-glycerol 3-phosphate → 1-octadec-11-enoyl-sn-glycerol 3-phosphate + H+ + Octadecenoate (n-C18:1) in the periplasm. Phospholipase A2 (phosphatidate, n-C18:1) (periplasm), no gene assigned.
- 1-octadec-11-enoyl-sn-glycerol 3-phosphate + H2O → Glycerol 3-phosphate + H+ + Octadecenoate (n-C18:1) in the periplasm. Lysophospholipase L1 (2-acylglycerophosphotidate, n-C18:1) (periplasm), encoded by WP_092869153.1.

Genes: WP_092863891.1, WP_092867173.1, WP_013215676.1, WP_092868320.1, WP_092868921.1, WP_092864896.1, WP_092867680.1, WP_092867577.1, WP_092865604.1, WP_092869183.1, WP_092864865.1, WP_092869153.1, WP_092863936.1, WP_092867676.1, WP_092869101.1, WP_092868241.1, WP_092868240.1